MapMan bin: Coenzyme metabolism > iron-sulfur cluster assembly machinery > mitochondrial ISC system > export machinery > sulfhydryl oxidase (ERV1)
Species: Triticum dicoccoides
Database: MapMan bin assignment (PLAZA 5.0)
Identifier: 7.11.2.3.2
Parent bin: Coenzyme metabolism > iron-sulfur cluster assembly machinery > mitochondrial ISC system > export machinery

Genes assigned to this bin (2):
- TRIDC4AG006780
- TRIDC4BG044410
